# Protein modification > glycosylation > N-linked glycosylation > paucimannosidic N-glycan formation > beta-N-acetylhexosaminidase (HEXO)

Organism: Lotus japonicus
Source: MapMan bin assignment (MapMan store resource 543)

Genes assigned to this bin (3):
- lotjagi1g1v0533500_lc
- lotjagi5g1v0357700_lc
- lotjagi3g1v0129400

Identifier: 18.1.1.7.1
Parent bin: Protein modification > glycosylation > N-linked glycosylation > paucimannosidic N-glycan formation
